# Vancomycin resistance - Mycobacterium dioxanotrophicus
KEGG pathway mdx01502
Organism: Mycobacterium dioxanotrophicus (Prokaryotes > Bacteria > Actinomycetota > Mycobacterium)
Projected from a reference pathway through KEGG orthologs, so not all of it need apply to this organism.
Class: Human Diseases > Drug resistance: antimicrobial

## Genes
  BTO20_30920: D-alanyl-D-alanine dipeptidase [K08641; EC 3.4.13.22]
  BTO20_23370: D-alanine--D-alanine ligase A [K01921; EC 6.3.2.4]
  BTO20_27590: alanine racemase [K01775; EC 5.1.1.1]
  BTO20_13605: UDP-N-acetylmuramoyl-tripeptide--D-alanyl-D-alanine ligase [K01929; EC 6.3.2.10]
  BTO20_13610: phospho-N-acetylmuramoyl-pentapeptide-transferase [K01000; EC 2.7.8.13]
  BTO20_13625: undecaprenyldiphospho-muramoylpentapeptide beta-N-acetylglucosaminyltransferase [K02563; EC 2.4.1.227]
  BTO20_25575: carboxypeptidase [K07260; EC 3.4.17.14]
